Organism: Sphaerochaeta globosa str. Buddy. Proteins placed by automatic annotation (unreviewed entries).

Sub-pathway: UMP from uridine
Step 1 of 1: uridine/cytidine kinase (EC 2.7.1.48). Genes: udk (SpiBuddy_1931, F0RWX3)
  uridine + ATP = UMP + ADP + H(+) [RHEA:16825]
  cytidine + ATP = CMP + ADP + H(+) [RHEA:24674]

Sub-pathway: uracil from uridine (phosphorylase route)
Step 1 of 1: uridine phosphorylase (EC 2.4.2.3); pyrimidine-nucleoside phosphorylase (EC 2.4.2.2). Genes: SpiBuddy_1455 (F0RVZ4)
  uridine + phosphate = alpha-D-ribose 1-phosphate + uracil [RHEA:24388]

Pathway: UMP biosynthesis via salvage pathway (pyrimidine metabolism) in Sphaerochaeta globosa str. Buddy.
